Pathway: Purine metabolism - Corynebacterium crudilactis
KEGG pathway ccjz00230
Organism: Corynebacterium crudilactis (Prokaryotes > Bacteria > Actinomycetota > Corynebacterium)
Derived from the reference map by orthology, which does not show that the pathway is active here.
Class: Metabolism > Nucleotide metabolism

## De novo purine biosynthesis, PRPP + glutamine => IMP (module M00048, complete in this genome)
1) 5-Phospho-alpha-D-ribose 1-diphosphate + L-Glutamine => 5-Phosphoribosylamine. 5-Phosphoribosylamine + Diphosphate + L-Glutamate <=> L-Glutamine + 5-Phospho-alpha-D-ribose 1-diphosphate + H2O (R01072, EC 2.4.2.14). Catalysed by amidophosphoribosyltransferase: ccrud_11650.
2) 5-Phosphoribosylamine => 5'-Phosphoribosylglycinamide. ATP + 5-Phosphoribosylamine + Glycine <=> ADP + Orthophosphate + 5'-Phosphoribosylglycinamide (R04144, EC 6.3.4.13). Catalysed by phosphoribosylamine---glycine ligase: ccrud_11725.
3) 5'-Phosphoribosylglycinamide => 5'-Phosphoribosyl-N-formylglycinamide. 10-Formyltetrahydrofolate + 5'-Phosphoribosylglycinamide <=> Tetrahydrofolate + 5'-Phosphoribosyl-N-formylglycinamide (R04325, EC 2.1.2.2). Catalysed by phosphoribosylglycinamide formyltransferase 1: ccrud_04250. Alternatively: Formate + ATP + 5'-Phosphoribosylglycinamide <=> ADP + Orthophosphate + 5'-Phosphoribosyl-N-formylglycinamide (R06974, EC 6.3.1.21). Catalysed by phosphoribosylglycinamide formyltransferase 2: ccrud_12465.
4) 5'-Phosphoribosyl-N-formylglycinamide => 2-(Formamido)-N1-(5'-phosphoribosyl)acetamidine. ATP + 5'-Phosphoribosyl-N-formylglycinamide + L-Glutamine + H2O <=> ADP + Orthophosphate + 2-(Formamido)-N1-(5'-phosphoribosyl)acetamidine + L-Glutamate (R04463, EC 6.3.5.3). Catalysed by phosphoribosylformylglycinamidine synthase subunit PurS: ccrud_11680; phosphoribosylformylglycinamidine synthase subunit PurQ / glutaminase: ccrud_11675; phosphoribosylformylglycinamidine synthase subunit PurL: ccrud_11670.
5) 2-(Formamido)-N1-(5'-phosphoribosyl)acetamidine => Aminoimidazole ribotide. ATP + 2-(Formamido)-N1-(5'-phosphoribosyl)acetamidine <=> ADP + Orthophosphate + Aminoimidazole ribotide (R04208, EC 6.3.3.1). Catalysed by phosphoribosylformylglycinamidine cyclo-ligase: ccrud_11645.
6) Aminoimidazole ribotide => 5-Carboxyamino-1-(5-phospho-D-ribosyl)imidazole. ATP + Aminoimidazole ribotide + HCO3- <=> ADP + Orthophosphate + 5-Carboxyamino-1-(5-phospho-D-ribosyl)imidazole (R07404, EC 6.3.4.18). Catalysed by 5-(carboxyamino)imidazole ribonucleotide synthase: ccrud_03505.
7) 5-Carboxyamino-1-(5-phospho-D-ribosyl)imidazole <=> 1-(5-Phospho-D-ribosyl)-5-amino-4-imidazolecarboxylate (R07405, EC 5.4.99.18). Catalysed by 5-(carboxyamino)imidazole ribonucleotide mutase: ccrud_03520.
8) 1-(5-Phospho-D-ribosyl)-5-amino-4-imidazolecarboxylate <=> 1-(5'-Phosphoribosyl)-5-amino-4-(N-succinocarboxamide)-imidazole. ATP + 1-(5-Phospho-D-ribosyl)-5-amino-4-imidazolecarboxylate + L-Aspartate <=> ADP + Orthophosphate + 1-(5'-Phosphoribosyl)-5-amino-4-(N-succinocarboxamide)-imidazole (R04591, EC 6.3.2.6). Catalysed by phosphoribosylaminoimidazole-succinocarboxamide synthase: ccrud_11710.
9) 1-(5'-Phosphoribosyl)-5-amino-4-(N-succinocarboxamide)-imidazole <=> 1-(5'-Phosphoribosyl)-5-amino-4-imidazolecarboxamide. 1-(5'-Phosphoribosyl)-5-amino-4-(N-succinocarboxamide)-imidazole <=> Fumarate + 1-(5'-Phosphoribosyl)-5-amino-4-imidazolecarboxamide (R04559, EC 4.3.2.2). Catalysed by adenylosuccinate lyase: ccrud_11715.
10) 1-(5'-Phosphoribosyl)-5-amino-4-imidazolecarboxamide => 1-(5'-Phosphoribosyl)-5-formamido-4-imidazolecarboxamide. 10-Formyltetrahydrofolate + 1-(5'-Phosphoribosyl)-5-amino-4-imidazolecarboxamide <=> Tetrahydrofolate + 1-(5'-Phosphoribosyl)-5-formamido-4-imidazolecarboxamide (R04560, EC 2.1.2.3). Catalysed by phosphoribosylaminoimidazolecarboxamide formyltransferase / IMP cyclohydrolase: ccrud_04255.
11) 1-(5'-Phosphoribosyl)-5-formamido-4-imidazolecarboxamide <=> IMP. IMP + H2O <=> 1-(5'-Phosphoribosyl)-5-formamido-4-imidazolecarboxamide (R01127, EC 3.5.4.10). Catalysed by phosphoribosylaminoimidazolecarboxamide formyltransferase / IMP cyclohydrolase: ccrud_04255.

## Guanine ribonucleotide biosynthesis, IMP => GDP,GTP (module M00050, complete in this genome)
1) IMP => Xanthosine 5'-phosphate. IMP + NAD+ + H2O <=> Xanthosine 5'-phosphate + NADH + H+ (R01130, EC 1.1.1.205). Catalysed by IMP dehydrogenase: ccrud_03075, ccrud_03080.
2) Xanthosine 5'-phosphate => GMP. ATP + Xanthosine 5'-phosphate + Ammonia <=> AMP + Diphosphate + GMP (R01230, EC 6.3.5.2). Catalysed by GMP synthase (glutamine-hydrolysing): ccrud_03085, ccrud_07505. Alternatively: ATP + Xanthosine 5'-phosphate + L-Glutamine + H2O <=> AMP + Diphosphate + GMP + L-Glutamate (R01231, EC 6.3.5.2). Catalysed by GMP synthase (glutamine-hydrolysing): ccrud_03085, ccrud_07505.
3) GMP <=> GDP. ATP + GMP <=> ADP + GDP (R00332, EC 2.7.4.8). Catalysed by guanylate kinase: ccrud_07760.
4) GDP <=> GTP. ATP + GDP <=> ADP + GTP (R00330, EC 2.7.4.6). Catalysed by nucleoside-diphosphate kinase: ccrud_10535.

## Adenine ribonucleotide biosynthesis, IMP => ADP,ATP (module M00049, complete in this genome)
1) IMP => N6-(1,2-Dicarboxyethyl)-AMP. GTP + IMP + L-Aspartate <=> GDP + Orthophosphate + N6-(1,2-Dicarboxyethyl)-AMP (R01135, EC 6.3.4.4). Catalysed by adenylosuccinate synthase: ccrud_12470.
2) N6-(1,2-Dicarboxyethyl)-AMP => AMP. N6-(1,2-Dicarboxyethyl)-AMP <=> Fumarate + AMP (R01083, EC 4.3.2.2). Catalysed by adenylosuccinate lyase: ccrud_11715.
3) AMP <=> ADP. ATP + AMP <=> 2 ADP (R00127, EC 2.7.4.3). Catalysed by adenylate kinase: ccrud_02835.
4) ADP <=> ATP. ATP + NDP <=> ADP + Nucleoside triphosphate (R00331, EC 2.7.4.6). Catalysed by nucleoside-diphosphate kinase: ccrud_10535.

## Deoxyribonucleotide biosynthesis, ADP/GDP/CDP/UDP => dATP/dGTP/dCTP/dUTP (module M00053, complete in this genome)
1) ADP => dADP. dADP + Thioredoxin disulfide + H2O <=> Thioredoxin + ADP (R02017, EC 1.17.4.1). Catalysed by ribonucleoside-diphosphate reductase alpha chain: ccrud_11355; ribonucleoside-diphosphate reductase beta chain: ccrud_11340.
2) dADP <=> dATP. ATP + dADP <=> ADP + dATP (R01137, EC 2.7.4.6). Catalysed by nucleoside-diphosphate kinase: ccrud_10535.
3) New starting compound: GDP => dGDP. dGDP + Thioredoxin disulfide + H2O <=> GDP + Thioredoxin (R02019, EC 1.17.4.1). Catalysed by ribonucleoside-diphosphate reductase alpha chain: ccrud_11355; ribonucleoside-diphosphate reductase beta chain: ccrud_11340.
4) dGDP <=> dGTP. ATP + dGDP <=> ADP + dGTP (R01857, EC 2.7.4.6). Catalysed by nucleoside-diphosphate kinase: ccrud_10535.
5) New starting compound: CDP => dCDP. dCDP + Thioredoxin disulfide + H2O <=> Thioredoxin + CDP (R02024, EC 1.17.4.1). Catalysed by ribonucleoside-diphosphate reductase alpha chain: ccrud_11355; ribonucleoside-diphosphate reductase beta chain: ccrud_11340.
6) dCDP => dCTP. ATP + dCDP <=> ADP + dCTP (R02326, EC 2.7.4.6). Catalysed by nucleoside-diphosphate kinase: ccrud_10535.
7) New starting compound: UDP => dUDP. dUDP + Thioredoxin disulfide + H2O <=> Thioredoxin + UDP (R02018, EC 1.17.4.1). Catalysed by ribonucleoside-diphosphate reductase alpha chain: ccrud_11355; ribonucleoside-diphosphate reductase beta chain: ccrud_11340.
8) dUDP => dUTP. ATP + dUDP <=> ADP + dUTP (R02331, EC 2.7.4.6). Catalysed by nucleoside-diphosphate kinase: ccrud_10535.

## Adenine ribonucleotide degradation, AMP => Urate (module M00958, partly present)
1) AMP => IMP. Reaction R00181. No gene is listed for this step.
2) IMP => Inosine. IMP + H2O <=> Inosine + Orthophosphate (R01126, EC 3.1.3.5). Catalysed by 5'-nucleotidase: ccrud_00095, ccrud_01700; 5'-nucleotidase: ccrud_09935.
3) From the substrate of step 1: AMP => Adenosine. AMP + H2O <=> Adenosine + Orthophosphate (R00183, EC 3.1.3.5). Catalysed by 5'-nucleotidase: ccrud_00095, ccrud_01700; 5'-nucleotidase: ccrud_09935.
4) Adenosine => Inosine. Adenosine + H2O <=> Inosine + Ammonia (R01560, EC 3.5.4.4). Catalysed by purine-nucleoside/S-methyl-5'-thioadenosine phosphorylase / adenosine deaminase: ccrud_09430.
5) Inosine <=> Hypoxanthine. Inosine + Orthophosphate <=> Hypoxanthine + alpha-D-Ribose 1-phosphate (R01863, EC 2.4.2.1). Catalysed by purine-nucleoside/S-methyl-5'-thioadenosine phosphorylase / adenosine deaminase: ccrud_09430.
6) Hypoxanthine => Xanthine. Reaction R01768 or R01769. No gene is listed for this step.
7) Xanthine => Urate. Reaction R02103 or R02107. No gene is listed for this step.

## Guanine ribonucleotide degradation, GMP => Urate (module M00959, partly present)
1) GMP => Guanosine. GMP + H2O <=> Guanosine + Orthophosphate (R01227, EC 3.1.3.5). Catalysed by 5'-nucleotidase: ccrud_00095, ccrud_01700; 5'-nucleotidase: ccrud_09935.
2) Guanosine <=> Guanine. Guanosine + Orthophosphate <=> Guanine + alpha-D-Ribose 1-phosphate (R02147, EC 2.4.2.1). Catalysed by purine-nucleoside/S-methyl-5'-thioadenosine phosphorylase / adenosine deaminase: ccrud_09430.
3) Guanine => Xanthine. Reaction R01676. No gene is listed for this step.
4) Xanthine => Urate. Reaction R02103 or R02107. No gene is listed for this step.

## Further reactions
- D-Ribose 5-phosphate => 5-Phospho-alpha-D-ribose 1-diphosphate. ATP + D-Ribose 5-phosphate <=> AMP + 5-Phospho-alpha-D-ribose 1-diphosphate (R01049, EC 2.7.6.1). Catalysed by ribose-phosphate pyrophosphokinase: ccrud_04665.
- 1-(5'-Phosphoribosyl)-5-amino-4-imidazolecarboxamide <=> 5-Amino-4-imidazolecarboxyamide. 1-(5'-Phosphoribosyl)-5-amino-4-imidazolecarboxamide + Diphosphate <=> 5-Amino-4-imidazolecarboxyamide + 5-Phospho-alpha-D-ribose 1-diphosphate (R04378, EC 2.4.2.7). Catalysed by adenine phosphoribosyltransferase: ccrud_07995.
- AMP => Adenine. AMP + H2O <=> Adenine + D-Ribose 5-phosphate (R00182, EC 3.2.2.4). Catalysed by AMP nucleosidase: ccrud_00550.
- Hypoxanthine => IMP. IMP + Diphosphate <=> Hypoxanthine + 5-Phospho-alpha-D-ribose 1-diphosphate (R01132, EC 2.4.2.8). Catalysed by hypoxanthine phosphoribosyltransferase: ccrud_12150.
- dAMP <=> dADP. ATP + dAMP <=> ADP + dADP (R01547, EC 2.7.4.3). Catalysed by adenylate kinase: ccrud_02835.
- dAMP <=> Deoxyadenosine. dAMP + H2O <=> Deoxyadenosine + Orthophosphate (R02088, EC 3.1.3.5). Catalysed by 5'-nucleotidase: ccrud_00095, ccrud_01700; 5'-nucleotidase: ccrud_09935.
- AMP <=> Adenine. AMP + Diphosphate <=> Adenine + 5-Phospho-alpha-D-ribose 1-diphosphate (R00190, EC 2.4.2.7). Catalysed by adenine phosphoribosyltransferase: ccrud_07995.
- Inosine => Hypoxanthine. Inosine + H2O <=> Hypoxanthine + D-Ribose (R01770, EC 3.2.2.1). Catalysed by purine nucleosidase: ccrud_12775.
- Adenosine => Adenine. Adenosine + H2O <=> Adenine + D-Ribose (R01245, EC 3.2.2.1). Catalysed by purine nucleosidase: ccrud_12775.
- Adenosine <=> Adenine. Adenosine + Orthophosphate <=> Adenine + alpha-D-Ribose 1-phosphate (R01561, EC 2.4.2.1). Catalysed by purine-nucleoside/S-methyl-5'-thioadenosine phosphorylase / adenosine deaminase: ccrud_09430.
- Xanthine => Xanthosine 5'-phosphate. Xanthosine 5'-phosphate + Diphosphate <=> Xanthine + 5-Phospho-alpha-D-ribose 1-diphosphate (R02142, EC 2.4.2.8). Catalysed by hypoxanthine phosphoribosyltransferase: ccrud_12150.
- Xanthosine 5'-phosphate => Xanthosine. Xanthosine 5'-phosphate + H2O <=> Xanthosine + Orthophosphate (R02719, EC 3.1.3.5). Catalysed by 5'-nucleotidase: ccrud_00095, ccrud_01700; 5'-nucleotidase: ccrud_09935.
- Xanthosine => Xanthine. Xanthosine + H2O <=> Xanthine + D-Ribose (R02143, EC 3.2.2.1). Catalysed by purine nucleosidase: ccrud_12775.
- Urea => HCO3- + Ammonia. Urea + 2 H2O <=> HCO3- + 2 Ammonia (R13420, EC 3.5.1.5). Catalysed by urease subunit alpha: ccrud_00500; urease subunit beta: ccrud_00495; urease subunit gamma: ccrud_00490.
- ADP => P1,P4-Bis(5'-adenosyl)tetraphosphate. ADP + ATP <=> Orthophosphate + P1,P4-Bis(5'-adenosyl)tetraphosphate (R00126, EC 2.7.7.53). Catalysed by ATP adenylyltransferase: ccrud_08075.
- ATP => 3',5'-Cyclic AMP. ATP <=> 3',5'-Cyclic AMP + Diphosphate (R00089, EC 4.6.1.1). Catalysed by adenylate cyclase: ccrud_01605.
- GMP => IMP. IMP + Ammonia + NADP+ <=> GMP + NADPH + H+ (R01134, EC 1.7.1.7). Catalysed by GMP reductase: ccrud_12050.
- Guanosine => Guanine. Guanosine + H2O <=> Guanine + D-Ribose (R01677, EC 3.2.2.1). Catalysed by purine nucleosidase: ccrud_12775.
- Guanine => GMP. GMP + Diphosphate <=> Guanine + 5-Phospho-alpha-D-ribose 1-diphosphate (R01229, EC 2.4.2.8). Catalysed by hypoxanthine phosphoribosyltransferase: ccrud_12150.
- dGTP => dGMP. dGTP + H2O <=> dGMP + Diphosphate (R01855, EC 3.6.1.-). Catalysed by XTP/dITP diphosphohydrolase: ccrud_11255.
- dGMP <=> Deoxyguanosine. dGMP + H2O <=> Deoxyguanosine + Orthophosphate (R01968, EC 3.1.3.5). Catalysed by 5'-nucleotidase: ccrud_00095, ccrud_01700; 5'-nucleotidase: ccrud_09935.
- dGMP <=> dGDP. ATP + dGMP <=> ADP + dGDP (R02090, EC 2.7.4.8). Catalysed by guanylate kinase: ccrud_07760.
- N6-Succino-2-amino-2'-deoxyadenylate => dZMP. N6-Succino-2-amino-2'-deoxyadenylate <=> dZMP + Fumarate (R12851, EC 4.3.2.2). Catalysed by adenylosuccinate lyase: ccrud_11715.
- dZMP => dZDP. dZMP + ATP <=> dZDP + ADP (R12852, EC 2.7.4.8). Catalysed by guanylate kinase: ccrud_07760.
- dZDP => dZTP. dZDP + ATP <=> dZTP + ADP (R12853, EC 2.7.4.6). Catalysed by nucleoside-diphosphate kinase: ccrud_10535.
- dGTP => Deoxyguanosine. dGTP + H2O <=> Deoxyguanosine + Triphosphate (R01856, EC 3.1.5.1). Catalysed by dGTPase: ccrud_10020.
- GTP => Guanosine 3'-diphosphate 5'-triphosphate. ATP + GTP <=> AMP + Guanosine 3'-diphosphate 5'-triphosphate (R00429, EC 2.7.6.5). Catalysed by GTP diphosphokinase / guanosine-3',5'-bis(diphosphate) 3'-diphosphatase: ccrud_07990.
- Guanosine 3'-diphosphate 5'-triphosphate <=> Guanosine 3',5'-bis(diphosphate). Guanosine 3'-diphosphate 5'-triphosphate + H2O <=> Guanosine 3',5'-bis(diphosphate) + Orthophosphate (R03409, EC 3.6.1.11, 3.6.1.40). Catalysed by exopolyphosphatase / guanosine-5'-triphosphate,3'-diphosphate pyrophosphatase: ccrud_04825, ccrud_02145.
- Guanosine 3',5'-bis(diphosphate) <=> GDP. Guanosine 3',5'-bis(diphosphate) + H2O <=> GDP + Diphosphate (R00336, EC 3.1.7.2). Catalysed by GTP diphosphokinase / guanosine-3',5'-bis(diphosphate) 3'-diphosphatase: ccrud_07990.
- GTP => 3',5'-Cyclic GMP. GTP <=> 3',5'-Cyclic GMP + Diphosphate (R00434, EC 4.6.1.1). Catalysed by adenylate cyclase: ccrud_01605.
- IDP <=> ITP. ATP + IDP <=> ADP + ITP (R00722, EC 2.7.4.6). Catalysed by nucleoside-diphosphate kinase: ccrud_10535.
- ITP => IMP. ITP + H2O <=> IMP + Diphosphate (R00720, EC 3.6.1.66). Catalysed by XTP/dITP diphosphohydrolase: ccrud_11255.
- alpha-D-Ribose 1-phosphate <=> D-Ribose 5-phosphate (R01057, EC 5.4.2.2). Catalysed by phosphoglucomutase: ccrud_11405.
- XTP => Xanthosine 5'-phosphate. XTP + H2O <=> Xanthosine 5'-phosphate + Diphosphate (R02720, EC 3.6.1.66). Catalysed by XTP/dITP diphosphohydrolase: ccrud_11255.
- dIDP <=> dITP. ATP + dIDP <=> ADP + dITP (R03530, EC 2.7.4.6). Catalysed by nucleoside-diphosphate kinase: ccrud_10535.
- dITP => 2'-Deoxyinosine 5'-phosphate. dITP + H2O <=> 2'-Deoxyinosine 5'-phosphate + Diphosphate (R03531, EC 3.6.1.66). Catalysed by XTP/dITP diphosphohydrolase: ccrud_11255.
- Sulfate => Adenylyl sulfate. ATP + Sulfate <=> Diphosphate + Adenylyl sulfate (R00529, EC 2.7.7.4). Catalysed by sulfate adenylyltransferase subunit 1: ccrud_12645; sulfate adenylyltransferase subunit 2: ccrud_12650.
- Adenylyl sulfate => P1,P4-Bis(5'-adenosyl)tetraphosphate. Adenylyl sulfate + ATP <=> Sulfate + P1,P4-Bis(5'-adenosyl)tetraphosphate (R01618, EC 2.7.7.53). Catalysed by ATP adenylyltransferase: ccrud_08075.

## Modules complete in this genome
- De novo purine biosynthesis, PRPP + glutamine => IMP (M00048)
- Adenine ribonucleotide biosynthesis, IMP => ADP,ATP (M00049)
- Guanine ribonucleotide biosynthesis, IMP => GDP,GTP (M00050)
- Deoxyribonucleotide biosynthesis, ADP/GDP/CDP/UDP => dATP/dGTP/dCTP/dUTP (M00053)
- PRPP biosynthesis, ribose-5P => PRPP (M00005)
